A KEGG organism pathway
Organism: Parasphingopyxis sp. CP4 (Prokaryotes > Bacteria > Alphaproteobacteria > Parasphingopyxis)
Genes are placed on KEGG's reference pathway by orthology. The organism may not use every step.
Only part of this genome's gene assignments is listed here.

Reaction sequence 1
1. Acetyl-[acyl-carrier protein] + Malonyl-[acyl-carrier protein] => Acetoacetyl-[acp]. Acetyl-[acyl-carrier protein] + Malonyl-[acyl-carrier protein] <=> Acetoacetyl-[acp] + CO2 + Acyl-carrier protein (R04355, EC 2.3.1.179). Catalysed by 3-oxoacyl-[acyl-carrier-protein] synthase II: fabF (HFP51_02740).
2. Acetoacetyl-[acp] <=> (3R)-3-Hydroxybutanoyl-[acyl-carrier protein]. (3R)-3-Hydroxybutanoyl-[acyl-carrier protein] + NADP+ <=> Acetoacetyl-[acp] + NADPH + H+ (R04533, EC 1.1.1.100). Catalysed by 3-oxoacyl-[acyl-carrier protein] reductase: HFP51_00445, fabG (HFP51_02730), HFP51_07415, HFP51_08875, HFP51_14090.
3. (3R)-3-Hydroxybutanoyl-[acyl-carrier protein] <=> But-2-enoyl-[acyl-carrier protein]. (3R)-3-Hydroxybutanoyl-[acyl-carrier protein] <=> But-2-enoyl-[acyl-carrier protein] + H2O (R04428, EC 4.2.1.59). Catalysed by 3-hydroxyacyl-[acyl-carrier-protein] dehydratase: fabZ (HFP51_04360).
4. But-2-enoyl-[acyl-carrier protein] <=> Butyryl-[acp]. Butyryl-[acp] + NAD+ <=> But-2-enoyl-[acyl-carrier protein] + NADH + H+ (R04429, EC 1.3.1.9). Catalysed by enoyl-[acyl-carrier protein] reductase I: fabI (HFP51_08005); enoyl-[acyl-carrier protein] reductase II: HFP51_07785. Alternatively: Butyryl-[acp] + NADP+ <=> But-2-enoyl-[acyl-carrier protein] + NADPH + H+ (R04430, EC 1.3.1.10). Catalysed by enoyl-[acyl-carrier protein] reductase I: fabI.
5. Butyryl-[acp] + Malonyl-[acyl-carrier protein] => 3-Oxohexanoyl-[acp]. Butyryl-[acp] + Malonyl-[acyl-carrier protein] <=> 3-Oxohexanoyl-[acp] + CO2 + Acyl-carrier protein (R04952, EC 2.3.1.179). Catalysed by 3-oxoacyl-[acyl-carrier-protein] synthase II: fabF.
6. 3-Oxohexanoyl-[acp] <=> (3R)-3-Hydroxyhexanoyl-[acyl-carrier protein]. (3R)-3-Hydroxyhexanoyl-[acyl-carrier protein] + NADP+ <=> 3-Oxohexanoyl-[acp] + NADPH + H+ (R04953, EC 1.1.1.100). Catalysed by 3-oxoacyl-[acyl-carrier protein] reductase: HFP51_00445, fabG, HFP51_07415, HFP51_08875, HFP51_14090.
7. (3R)-3-Hydroxyhexanoyl-[acyl-carrier protein] <=> trans-Hex-2-enoyl-[acp]. (3R)-3-Hydroxyhexanoyl-[acyl-carrier protein] <=> trans-Hex-2-enoyl-[acp] + H2O (R04954, EC 4.2.1.59). Catalysed by 3-hydroxyacyl-[acyl-carrier-protein] dehydratase: fabZ.
8. trans-Hex-2-enoyl-[acp] <=> Hexanoyl-[acp]. Hexanoyl-[acp] + NAD+ <=> trans-Hex-2-enoyl-[acp] + NADH + H+ (R04955, EC 1.3.1.9). Catalysed by enoyl-[acyl-carrier protein] reductase I: fabI; enoyl-[acyl-carrier protein] reductase II: HFP51_07785. Alternatively: Hexanoyl-[acp] + NADP+ <=> trans-Hex-2-enoyl-[acp] + NADPH + H+ (R04956, EC 1.3.1.10). Catalysed by enoyl-[acyl-carrier protein] reductase I: fabI.
9. Hexanoyl-[acp] + Malonyl-[acyl-carrier protein] => 3-Oxooctanoyl-[acp]. Hexanoyl-[acp] + Malonyl-[acyl-carrier protein] <=> 3-Oxooctanoyl-[acp] + CO2 + Acyl-carrier protein (R04957, EC 2.3.1.179). Catalysed by 3-oxoacyl-[acyl-carrier-protein] synthase II: fabF.
10. 3-Oxooctanoyl-[acp] <=> (3R)-3-Hydroxyoctanoyl-[acyl-carrier protein]. (3R)-3-Hydroxyoctanoyl-[acyl-carrier protein] + NADP+ <=> 3-Oxooctanoyl-[acp] + NADPH + H+ (R04536, EC 1.1.1.100). Catalysed by 3-oxoacyl-[acyl-carrier protein] reductase: HFP51_00445, fabG, HFP51_07415, HFP51_08875, HFP51_14090.
11. (3R)-3-Hydroxyoctanoyl-[acyl-carrier protein] <=> trans-Oct-2-enoyl-[acp]. (3R)-3-Hydroxyoctanoyl-[acyl-carrier protein] <=> trans-Oct-2-enoyl-[acp] + H2O (R04537, EC 4.2.1.59). Catalysed by 3-hydroxyacyl-[acyl-carrier-protein] dehydratase: fabZ.
12. trans-Oct-2-enoyl-[acp] <=> Octanoyl-[acp]. Octanoyl-[acp] + NAD+ <=> trans-Oct-2-enoyl-[acp] + NADH + H+ (R04958, EC 1.3.1.9). Catalysed by enoyl-[acyl-carrier protein] reductase I: fabI; enoyl-[acyl-carrier protein] reductase II: HFP51_07785. Alternatively: Octanoyl-[acp] + NADP+ <=> trans-Oct-2-enoyl-[acp] + NADPH + H+ (R04959, EC 1.3.1.10). Catalysed by enoyl-[acyl-carrier protein] reductase I: fabI.
13. Octanoyl-[acp] + Malonyl-[acyl-carrier protein] => 3-Oxodecanoyl-[acp]. Octanoyl-[acp] + Malonyl-[acyl-carrier protein] <=> 3-Oxodecanoyl-[acp] + CO2 + Acyl-carrier protein (R04960, EC 2.3.1.179). Catalysed by 3-oxoacyl-[acyl-carrier-protein] synthase II: fabF.
14. 3-Oxodecanoyl-[acp] <=> (3R)-3-Hydroxydecanoyl-[acyl-carrier protein]. (3R)-3-Hydroxydecanoyl-[acyl-carrier protein] + NADP+ <=> 3-Oxodecanoyl-[acp] + NADPH (R04534, EC 1.1.1.100). Catalysed by 3-oxoacyl-[acyl-carrier protein] reductase: HFP51_00445, fabG, HFP51_07415, HFP51_08875, HFP51_14090.
15. (3R)-3-Hydroxydecanoyl-[acyl-carrier protein] <=> trans-Dec-2-enoyl-[acp]. (3R)-3-Hydroxydecanoyl-[acyl-carrier protein] <=> trans-Dec-2-enoyl-[acp] + H2O (R04535, EC 4.2.1.59). Catalysed by 3-hydroxyacyl-[acyl-carrier-protein] dehydratase: fabZ.
16. trans-Dec-2-enoyl-[acp] <=> Decanoyl-[acp]. Decanoyl-[acp] + NAD+ <=> trans-Dec-2-enoyl-[acp] + NADH + H+ (R04961, EC 1.3.1.9). Catalysed by enoyl-[acyl-carrier protein] reductase I: fabI; enoyl-[acyl-carrier protein] reductase II: HFP51_07785. Alternatively: Decanoyl-[acp] + NADP+ <=> trans-Dec-2-enoyl-[acp] + NADPH + H+ (R04962, EC 1.3.1.10). Catalysed by enoyl-[acyl-carrier protein] reductase I: fabI.
17. Decanoyl-[acp] + Malonyl-[acyl-carrier protein] => 3-Oxododecanoyl-[acp]. Decanoyl-[acp] + Malonyl-[acyl-carrier protein] <=> 3-Oxododecanoyl-[acp] + CO2 + Acyl-carrier protein (R04963, EC 2.3.1.179). Catalysed by 3-oxoacyl-[acyl-carrier-protein] synthase II: fabF.
18. 3-Oxododecanoyl-[acp] <=> (3R)-3-Hydroxydodecanoyl-[acyl-carrier protein]. (3R)-3-Hydroxydodecanoyl-[acyl-carrier protein] + NADP+ <=> 3-Oxododecanoyl-[acp] + NADPH + H+ (R04964, EC 1.1.1.100). Catalysed by 3-oxoacyl-[acyl-carrier protein] reductase: HFP51_00445, fabG, HFP51_07415, HFP51_08875, HFP51_14090.
19. (3R)-3-Hydroxydodecanoyl-[acyl-carrier protein] <=> trans-Dodec-2-enoyl-[acp]. (3R)-3-Hydroxydodecanoyl-[acyl-carrier protein] <=> trans-Dodec-2-enoyl-[acp] + H2O (R04965, EC 4.2.1.59). Catalysed by 3-hydroxyacyl-[acyl-carrier-protein] dehydratase: fabZ.
20. trans-Dodec-2-enoyl-[acp] <=> Dodecanoyl-[acyl-carrier protein]. Dodecanoyl-[acyl-carrier protein] + NAD+ <=> trans-Dodec-2-enoyl-[acp] + NADH + H+ (R04724, EC 1.3.1.9). Catalysed by enoyl-[acyl-carrier protein] reductase I: fabI; enoyl-[acyl-carrier protein] reductase II: HFP51_07785. Alternatively: Dodecanoyl-[acyl-carrier protein] + NADP+ <=> trans-Dodec-2-enoyl-[acp] + NADPH + H+ (R04725, EC 1.3.1.10). Catalysed by enoyl-[acyl-carrier protein] reductase I: fabI.
21. Dodecanoyl-[acyl-carrier protein] + Malonyl-[acyl-carrier protein] => 3-Oxotetradecanoyl-[acp]. Dodecanoyl-[acyl-carrier protein] + Malonyl-[acyl-carrier protein] <=> 3-Oxotetradecanoyl-[acp] + CO2 + Acyl-carrier protein (R04726, EC 2.3.1.179). Catalysed by 3-oxoacyl-[acyl-carrier-protein] synthase II: fabF.
22. 3-Oxotetradecanoyl-[acp] <=> (3R)-3-Hydroxytetradecanoyl-[acyl-carrier protein]. (3R)-3-Hydroxytetradecanoyl-[acyl-carrier protein] + NADP+ <=> 3-Oxotetradecanoyl-[acp] + NADPH + H+ (R04566, EC 1.1.1.100). Catalysed by 3-oxoacyl-[acyl-carrier protein] reductase: HFP51_00445, fabG, HFP51_07415, HFP51_08875, HFP51_14090.
23. (3R)-3-Hydroxytetradecanoyl-[acyl-carrier protein] <=> trans-Tetradec-2-enoyl-[acp]. (3R)-3-Hydroxytetradecanoyl-[acyl-carrier protein] <=> trans-Tetradec-2-enoyl-[acp] + H2O (R04568, EC 4.2.1.59). Catalysed by 3-hydroxyacyl-[acyl-carrier-protein] dehydratase: fabZ.
24. trans-Tetradec-2-enoyl-[acp] <=> Tetradecanoyl-[acp]. Tetradecanoyl-[acp] + NAD+ <=> trans-Tetradec-2-enoyl-[acp] + NADH + H+ (R04966, EC 1.3.1.9). Catalysed by enoyl-[acyl-carrier protein] reductase I: fabI; enoyl-[acyl-carrier protein] reductase II: HFP51_07785. Alternatively: Tetradecanoyl-[acp] + NADP+ <=> trans-Tetradec-2-enoyl-[acp] + NADPH + H+ (R04967, EC 1.3.1.10). Catalysed by enoyl-[acyl-carrier protein] reductase I: fabI.
25. Tetradecanoyl-[acp] + Malonyl-[acyl-carrier protein] => 3-Oxohexadecanoyl-[acp]. Tetradecanoyl-[acp] + Malonyl-[acyl-carrier protein] <=> 3-Oxohexadecanoyl-[acp] + CO2 + Acyl-carrier protein (R04968, EC 2.3.1.179). Catalysed by 3-oxoacyl-[acyl-carrier-protein] synthase II: fabF.
26. 3-Oxohexadecanoyl-[acp] <=> (3R)-3-Hydroxypalmitoyl-[acyl-carrier protein]. (3R)-3-Hydroxypalmitoyl-[acyl-carrier protein] + NADP+ <=> 3-Oxohexadecanoyl-[acp] + NADPH + H+ (R04543, EC 1.1.1.100). Catalysed by 3-oxoacyl-[acyl-carrier protein] reductase: HFP51_00445, fabG, HFP51_07415, HFP51_08875, HFP51_14090.
27. (3R)-3-Hydroxypalmitoyl-[acyl-carrier protein] <=> trans-Hexadec-2-enoyl-[acp]. (3R)-3-Hydroxypalmitoyl-[acyl-carrier protein] <=> trans-Hexadec-2-enoyl-[acp] + H2O (R04544, EC 4.2.1.59). Catalysed by 3-hydroxyacyl-[acyl-carrier-protein] dehydratase: fabZ.
28. trans-Hexadec-2-enoyl-[acp] <=> Hexadecanoyl-[acp]. Hexadecanoyl-[acp] + NAD+ <=> trans-Hexadec-2-enoyl-[acp] + NADH + H+ (R04969, EC 1.3.1.9). Catalysed by enoyl-[acyl-carrier protein] reductase I: fabI; enoyl-[acyl-carrier protein] reductase II: HFP51_07785. Alternatively: Hexadecanoyl-[acp] + NADP+ <=> trans-Hexadec-2-enoyl-[acp] + NADPH + H+ (R04970, EC 1.3.1.10). Catalysed by enoyl-[acyl-carrier protein] reductase I: fabI.

Reaction sequence 2 (genes listed for only part of it)
1. Acetyl-CoA <=> Malonyl-CoA. ATP + Acetyl-CoA + HCO3- <=> ADP + Orthophosphate + Malonyl-CoA (R00742, EC 6.4.1.2). Catalysed by acetyl-CoA carboxylase, biotin carboxylase subunit: accC (HFP51_07085); acetyl-CoA carboxylase carboxyl transferase subunit alpha: HFP51_02500; acetyl-CoA carboxylase carboxyl transferase subunit beta: HFP51_03780; acetyl-CoA carboxylase biotin carboxyl carrier protein: accB (HFP51_07080).
2. Malonyl-CoA => Malonyl-[acyl-carrier protein]. Malonyl-CoA + Acyl-carrier protein <=> CoA + Malonyl-[acyl-carrier protein] (R01626, EC 2.3.1.39). Catalysed by [acyl-carrier-protein] S-malonyltransferase: fabD (HFP51_02720).
3. From the substrate of step 1: Acetyl-CoA => Acetyl-[acyl-carrier protein]. Reaction R01624.
4. Acetyl-[acyl-carrier protein] + Malonyl-[acyl-carrier protein] => Acetoacetyl-[acp]. Reaction R04355 (fabF), as in step 1 of reaction sequence 1.
  Alternative to steps 3-4: Acetyl-CoA + Malonyl-[acyl-carrier protein] => Acetoacetyl-[acp]. Acetyl-CoA + Malonyl-[acyl-carrier protein] <=> Acetoacetyl-[acp] + CoA + CO2 (R10707, EC 2.3.1.180). Catalysed by 3-oxoacyl-[acyl-carrier-protein] synthase III: HFP51_09235.

Further reactions
  Hexadecanoic acid => Palmitoyl-CoA. ATP + Hexadecanoic acid + CoA <=> AMP + Palmitoyl-CoA + Diphosphate (R01280, EC 6.2.1.3). Catalysed by long-chain-fatty-acid---CoA ligase: HFP51_02115, HFP51_03320, HFP51_10805.
  Acyl-[acyl-carrier protein] + Malonyl-[acyl-carrier protein] => 3-Oxoacyl-[acyl-carrier protein]. Acyl-[acyl-carrier protein] + Malonyl-[acyl-carrier protein] <=> 3-Oxoacyl-[acyl-carrier protein] + CO2 + Acyl-carrier protein (R02768, EC 2.3.1.179). Catalysed by 3-oxoacyl-[acyl-carrier-protein] synthase II: fabF.
  3-Oxoacyl-[acyl-carrier protein] <=> (3R)-3-Hydroxyacyl-[acyl-carrier protein]. (3R)-3-Hydroxyacyl-[acyl-carrier protein] + NADP+ <=> 3-Oxoacyl-[acyl-carrier protein] + NADPH + H+ (R02767, EC 1.1.1.100). Catalysed by 3-oxoacyl-[acyl-carrier protein] reductase: HFP51_00445, fabG, HFP51_07415, HFP51_08875, HFP51_14090.
  (3R)-3-Hydroxyacyl-[acyl-carrier protein] <=> trans-2,3-Dehydroacyl-[acyl-carrier protein]. (3R)-3-Hydroxyacyl-[acyl-carrier protein] <=> trans-2,3-Dehydroacyl-[acyl-carrier protein] + H2O (R10208, EC 4.2.1.59). Catalysed by 3-hydroxyacyl-[acyl-carrier-protein] dehydratase: fabZ.
  trans-2,3-Dehydroacyl-[acyl-carrier protein] <=> Acyl-[acyl-carrier protein]. Acyl-[acyl-carrier protein] + NAD+ <=> trans-2,3-Dehydroacyl-[acyl-carrier protein] + NADH + H+ (R01403, EC 1.3.1.9). Catalysed by enoyl-[acyl-carrier protein] reductase I: fabI; enoyl-[acyl-carrier protein] reductase II: HFP51_07785.
  trans-2,3-Dehydroacyl-[acyl-carrier protein] <=> Acyl-[acyl-carrier protein]. Acyl-[acyl-carrier protein] + NADP+ <=> trans-2,3-Dehydroacyl-[acyl-carrier protein] + NADPH + H+ (R01404, EC 1.3.1.10). Catalysed by enoyl-[acyl-carrier protein] reductase I: fabI.
  Hexadecanoyl-[acp] + Malonyl-[acyl-carrier protein] => 3-Oxostearoyl-[acp]. Hexadecanoyl-[acp] + Malonyl-[acyl-carrier protein] <=> 3-Oxostearoyl-[acp] + Acyl-carrier protein + CO2 (R07762, EC 2.3.1.179). Catalysed by 3-oxoacyl-[acyl-carrier-protein] synthase II: fabF.
  3-Oxostearoyl-[acp] <=> (3R)-3-Hydroxyoctadecanoyl-[acyl-carrier protein]. 3-Oxostearoyl-[acp] + NADPH + H+ <=> (3R)-3-Hydroxyoctadecanoyl-[acyl-carrier protein] + NADP+ (R07763, EC 1.1.1.100). Catalysed by 3-oxoacyl-[acyl-carrier protein] reductase: HFP51_00445, fabG, HFP51_07415, HFP51_08875, HFP51_14090.
  (3R)-3-Hydroxyoctadecanoyl-[acyl-carrier protein] <=> (2E)-Octadecenoyl-[acp]. (3R)-3-Hydroxyoctadecanoyl-[acyl-carrier protein] <=> (2E)-Octadecenoyl-[acp] + H2O (R07764, EC 2.3.1.-, 4.2.1.-). Catalysed by 3-hydroxyacyl-[acyl-carrier-protein] dehydratase: fabZ.
  (2E)-Octadecenoyl-[acp] <=> Octadecanoyl-[acyl-carrier protein]. (2E)-Octadecenoyl-[acp] + NADH + H+ <=> Octadecanoyl-[acyl-carrier protein] + NAD+ (R07765, EC 1.3.1.9). Catalysed by enoyl-[acyl-carrier protein] reductase I: fabI; enoyl-[acyl-carrier protein] reductase II: HFP51_07785.
  Long-chain fatty acid => Long-chain acyl-CoA. ATP + Long-chain fatty acid + CoA <=> AMP + Diphosphate + Long-chain acyl-CoA (R00390, EC 6.2.1.3). Catalysed by long-chain-fatty-acid---CoA ligase: HFP51_02115, HFP51_03320, HFP51_10805.

Name of this pathway: Fatty acid biosynthesis - Parasphingopyxis sp. CP4
KEGG pathway parp00061
Class: Metabolism > Lipid metabolism

Modules complete in this genome
  beta-Oxidation, acyl-CoA synthesis (M00086)
  Fatty acid biosynthesis, initiation (M00082)
  Fatty acid biosynthesis, elongation (M00083)
